A KEGG organism pathway
Organism: Gloeomargaritales cyanobacterium VI4D9 (Prokaryotes > Bacteria > Cyanobacteriota > unclassified Gloeomargaritales)
Projected from a reference pathway through KEGG orthologs, so not all of it need apply to this organism.
Only part of this genome's gene assignments is listed here.

Reaction sequence 1 (genes listed for only part of it):
(1) Tetrahydrofolate <=> 5,10-Methylenetetrahydrofolate. 5,10-Methylenetetrahydrofolate + Glycine + H2O <=> Tetrahydrofolate + L-Serine (R00945, EC 2.1.2.1). Catalysed by glycine hydroxymethyltransferase: LQF76_08280.
(2) 5,10-Methylenetetrahydrofolate <=> 5,10-Methenyltetrahydrofolate. 5,10-Methylenetetrahydrofolate + NADP+ <=> 5,10-Methenyltetrahydrofolate + NADPH (R01220, EC 1.5.1.5). Catalysed by methylenetetrahydrofolate dehydrogenase (NADP+) / methenyltetrahydrofolate cyclohydrolase: folD (LQF76_07820).
(3) 5,10-Methenyltetrahydrofolate <=> 10-Formyltetrahydrofolate. 5,10-Methenyltetrahydrofolate + H2O <=> 10-Formyltetrahydrofolate + H+ (R01655, EC 3.5.4.9). Catalysed by methylenetetrahydrofolate dehydrogenase (NADP+) / methenyltetrahydrofolate cyclohydrolase: folD.
(4) 10-Formyltetrahydrofolate <=> Tetrahydrofolate. Reaction R00943.

Reaction sequence 2 (genes listed for only part of it):
(1) L-Methionine => S-Adenosyl-L-methionine. Orthophosphate + Diphosphate + S-Adenosyl-L-methionine <=> ATP + L-Methionine + H2O (R00177, EC 2.5.1.6). Catalysed by S-adenosylmethionine synthetase: metK (LQF76_12380).
(2) S-Adenosyl-L-methionine => S-Adenosyl-L-homocysteine. S-Adenosyl-L-methionine + DNA cytosine <=> S-Adenosyl-L-homocysteine + 5-Methylcytosine in DNA (R04858, EC 2.1.1.37). Catalysed by DNA (cytosine-5)-methyltransferase 1: dcm (LQF76_02320), dcm (LQF76_04755).
(3) S-Adenosyl-L-homocysteine => L-Homocysteine. S-Adenosyl-L-homocysteine + H2O <=> Adenosine + L-Homocysteine (R00192, EC 3.13.2.1). Catalysed by adenosylhomocysteinase: ahcY (LQF76_02480).
(4) L-Serine + L-Homocysteine => L-Cystathionine. Reaction R01290.

Further reactions:
  5-Methyltetrahydrofolate <=> Tetrahydrofolate. 5-Methyltetrahydrofolate + L-Homocysteine <=> Tetrahydrofolate + L-Methionine (R00946, EC 2.1.1.13). Catalysed by 5-methyltetrahydrofolate--homocysteine methyltransferase: metH (LQF76_06745).
  Tetrahydrofolate <=> 5,10-Methylenetetrahydrofolate. [Protein]-S8-aminomethyldihydrolipoyllysine + Tetrahydrofolate <=> Dihydrolipoylprotein + 5,10-Methylenetetrahydrofolate + Ammonia (R04125, EC 2.1.2.10). Catalysed by glycine cleavage system T protein (aminomethyltransferase): gcvT (LQF76_04550).
  5,10-Methylenetetrahydrofolate => 5-Methyltetrahydrofolate. 5-Methyltetrahydrofolate + NAD+ <=> 5,10-Methylenetetrahydrofolate + NADH + H+ (R07168, EC 1.5.1.54). Catalysed by methylenetetrahydrofolate reductase (NADH): LQF76_02355.
  5,10-Methenyltetrahydrofolate => Folinic acid. Folinic acid <=> 5,10-Methenyltetrahydrofolate + H2O (R02300, EC 2.1.2.10). Catalysed by glycine cleavage system T protein (aminomethyltransferase): gcvT.
  Folinic acid => 5,10-Methenyltetrahydrofolate. ATP + Folinic acid + H+ <=> ADP + Orthophosphate + 5,10-Methenyltetrahydrofolate (R02301, EC 6.3.3.2). Catalysed by 5-formyltetrahydrofolate cyclo-ligase: LQF76_02350.
  5,10-Methenyltetrahydrofolate => Tetrahydrofolate. 5'-Phosphoribosylglycinamide + 5,10-Methenyltetrahydrofolate + H2O <=> 5'-Phosphoribosyl-N-formylglycinamide + Tetrahydrofolate (R04326, EC 2.1.2.2). Catalysed by phosphoribosylglycinamide formyltransferase 1: purN (LQF76_11930).
  10-Formyltetrahydrofolate => Tetrahydrofolate. 10-Formyltetrahydrofolate + H2O <=> Formate + Tetrahydrofolate (R00944, EC 3.5.1.10). Catalysed by formyltetrahydrofolate deformylase: purU (LQF76_11095).
  10-Formyltetrahydrofolate <=> Tetrahydrofolate. 10-Formyltetrahydrofolate + 5'-Phosphoribosylglycinamide <=> Tetrahydrofolate + 5'-Phosphoribosyl-N-formylglycinamide (R04325, EC 2.1.2.2). Catalysed by phosphoribosylglycinamide formyltransferase 1: purN.
  10-Formyltetrahydrofolate <=> Tetrahydrofolate. 10-Formyltetrahydrofolate + 1-(5'-Phosphoribosyl)-5-amino-4-imidazolecarboxamide <=> Tetrahydrofolate + 1-(5'-Phosphoribosyl)-5-formamido-4-imidazolecarboxamide (R04560, EC 2.1.2.3). Catalysed by phosphoribosylaminoimidazolecarboxamide formyltransferase / IMP cyclohydrolase: purH (LQF76_06635).

Other genes on the map:
  gcvP (LQF76_05750): aminomethyl-transferring glycine dehydrogenase [K00281; EC 1.4.4.2]
  lpdA (LQF76_03395): dihydrolipoyl dehydrogenase [K00382; EC 1.8.1.4]
  gcvH (LQF76_04555): glycine cleavage system protein GcvH [K02437]

The pathway described above: One carbon pool by folate - Gloeomargaritales cyanobacterium VI4D9
KEGG pathway gcy00670
Class: Metabolism > Metabolism of cofactors and vitamins

Modules complete in this genome:
  Glycine cleavage system (M00621)
